# Cell cycle organisation > organelle division > plastid division > FtsZ ring placement

Organism: Allium sativum
Source: MapMan bin assignment (PLAZA 5.0)

Cell cycle organisation > organelle division > plastid division > FtsZ ring placement > assembly factor (MinD) (1):
- Asa0G01821

Cell cycle organisation > organelle division > plastid division > FtsZ ring placement > MinD-interacting factor (MCD1) (1):
Asa8G06238

Cell cycle organisation > organelle division > plastid division > FtsZ ring placement > assembly factor (MinE) (1):
- Asa4G00188

Cell cycle organisation > organelle division > plastid division > FtsZ ring placement > assembly factor (ARC3) (1):
- Asa7G07345

Cell cycle organisation > organelle division > plastid division > FtsZ ring placement > assembly regulator (ARC6) (2):
- Asa0G03379
- Asa5G01361

Cell cycle organisation > organelle division > plastid division > FtsZ ring placement > assembly regulator (PARC6) (1):
- Asa6G02934

Identifier: 13.6.1.2
Parent bin: Cell cycle organisation > organelle division > plastid division
Child terms with annotated genes: Cell cycle organisation > organelle division > plastid division > FtsZ ring placement > assembly factor (MinD) (1); Cell cycle organisation > organelle division > plastid division > FtsZ ring placement > MinD-interacting factor (MCD1) (1); Cell cycle organisation > organelle division > plastid division > FtsZ ring placement > assembly factor (MinE) (1); Cell cycle organisation > organelle division > plastid division > FtsZ ring placement > assembly factor (ARC3) (1); Cell cycle organisation > organelle division > plastid division > FtsZ ring placement > assembly regulator (ARC6) (2); Cell cycle organisation > organelle division > plastid division > FtsZ ring placement > assembly regulator (PARC6) (1)
